Organism: Paenibacillus cremeus. Proteins placed by automatic annotation (unreviewed entries).

Sub-pathway: (S)-tetrahydrodipicolinate from L-aspartate
Step 1 of 4: aspartate kinase (EC 2.7.2.4). Genes: dapG (FPZ49_07660, A0A559KER3), FPZ49_01955 (A0A559KH76)
  L-aspartate + ATP = 4-phospho-L-aspartate + ADP [RHEA:23776]
Step 2 of 4: aspartate-semialdehyde dehydrogenase (EC 1.2.1.11). Genes: asd (FPZ49_07665, A0A559KEQ3)
  L-aspartate 4-semialdehyde + phosphate + NADP(+) = 4-phospho-L-aspartate + NADPH + H(+) [RHEA:24284]
Step 3 of 4: 4-hydroxy-tetrahydrodipicolinate synthase (EC 4.3.3.7). Genes: dapA (FPZ49_07655, A0A559KEQ4)
  L-aspartate 4-semialdehyde + pyruvate = (2S,4S)-4-hydroxy-2,3,4,5-tetrahydrodipicolinate + H2O + H(+) [RHEA:34171]
Step 4 of 4: 4-hydroxy-tetrahydrodipicolinate reductase (EC 1.17.1.8). Genes: dapB (FPZ49_02770, A0A559KHN3)
  (S)-2,3,4,5-tetrahydrodipicolinate + NADP(+) + H2O = (2S,4S)-4-hydroxy-2,3,4,5-tetrahydrodipicolinate + NADPH + H(+) [RHEA:35331]
  (S)-2,3,4,5-tetrahydrodipicolinate + NAD(+) + H2O = (2S,4S)-4-hydroxy-2,3,4,5-tetrahydrodipicolinate + NADH + H(+) [RHEA:35323]

Sub-pathway: LL-2,6-diaminopimelate from (S)-tetrahydrodipicolinate (acetylase route)
Step 1 of 3: tetrahydrodipicolinate N-acetyltransferase (EC 2.3.1.89). Genes: dapD (FPZ49_12610, A0A559KBS2)
  (S)-2,3,4,5-tetrahydrodipicolinate + acetyl-CoA + H2O = L-2-acetamido-6-oxoheptanedioate + CoA [RHEA:13085]
Step 3 of 3: N-acetyldiaminopimelate deacetylase (EC 3.5.1.47). Genes: FPZ49_12615 (A0A559KBS3)
  N-acetyl-(2S,6S)-2,6-diaminopimelate + H2O = (2S,6S)-2,6-diaminopimelate + acetate [RHEA:20405]

Sub-pathway: LL-2,6-diaminopimelate from (S)-tetrahydrodipicolinate (succinylase route)
Step 3 of 3: succinyl-diaminopimelate desuccinylase (EC 3.5.1.18). Genes: FPZ49_33285 (A0A559JKA8), FPZ49_03235 (A0A559KGL1)
  N-succinyl-(2S,6S)-2,6-diaminopimelate + H2O = (2S,6S)-2,6-diaminopimelate + succinate [RHEA:22608]

Sub-pathway: DL-2,6-diaminopimelate from LL-2,6-diaminopimelate
Step 1 of 1: diaminopimelate epimerase (EC 5.1.1.7). Genes: dapF (FPZ49_16920, A0A559K9K4)
  (2S,6S)-2,6-diaminopimelate = meso-2,6-diaminopimelate [RHEA:15393]

Sub-pathway: L-lysine from DL-2,6-diaminopimelate
Step 1 of 1: diaminopimelate decarboxylase (EC 4.1.1.20). Genes: lysA (FPZ49_02315, A0A559KHH1)
  meso-2,6-diaminopimelate + H(+) = L-lysine + CO2 [RHEA:15101]

Pathway: L-lysine biosynthesis via DAP pathway (amino-acid biosynthesis) in Paenibacillus cremeus.
